# Pantothenate and CoA biosynthesis - Gordonia amicalis
KEGG pathway gami00770
Organism: Gordonia amicalis (Prokaryotes > Bacteria > Actinomycetota > Gordonia)
The steps and any description are KEGG's general ones. This genome's genes are matched to them by orthology.
Class: Metabolism > Metabolism of cofactors and vitamins

[Coenzyme A biosynthesis, pantothenate => CoA (module M00120, complete in this genome)]
Step 1: Pantothenate => D-4'-Phosphopantothenate. ATP + Pantothenate <=> ADP + D-4'-Phosphopantothenate (R03018, EC 2.7.1.33). Catalysed by type I pantothenate kinase: coaA (IHQ52_11015); type III pantothenate kinase: IHQ52_23095.
Step 2: D-4'-Phosphopantothenate => (R)-4'-Phosphopantothenoyl-L-cysteine. CTP + D-4'-Phosphopantothenate + L-Cysteine <=> CMP + Diphosphate + (R)-4'-Phosphopantothenoyl-L-cysteine (R04231, EC 6.3.2.5). Catalysed by phosphopantothenoylcysteine decarboxylase / phosphopantothenate---cysteine ligase: coaBC (IHQ52_16115).
Step 3: (R)-4'-Phosphopantothenoyl-L-cysteine => Pantetheine 4'-phosphate. (R)-4'-Phosphopantothenoyl-L-cysteine <=> Pantetheine 4'-phosphate + CO2 (R03269, EC 4.1.1.36). Catalysed by phosphopantothenoylcysteine decarboxylase / phosphopantothenate---cysteine ligase: coaBC.
Step 4: Pantetheine 4'-phosphate <=> Dephospho-CoA. ATP + Pantetheine 4'-phosphate <=> Diphosphate + Dephospho-CoA (R03035, EC 2.7.7.3). Catalysed by pantetheine-phosphate adenylyltransferase: coaD (IHQ52_17620).
Step 5: Dephospho-CoA => CoA. ATP + Dephospho-CoA <=> ADP + CoA (R00130, EC 2.7.1.24). Catalysed by dephospho-CoA kinase: coaE (IHQ52_13090).

[Pantothenate biosynthesis, valine/L-aspartate => pantothenate (module M00119, partly present)]
Step 1: L-Valine <=> 3-Methyl-2-oxobutanoic acid. L-Valine + 2-Oxoglutarate <=> 3-Methyl-2-oxobutanoic acid + L-Glutamate (R01214, EC 2.6.1.42). Catalysed by branched-chain amino acid aminotransferase: IHQ52_18640.
Step 2: 3-Methyl-2-oxobutanoic acid => 2-Dehydropantoate. 5,10-Methylenetetrahydrofolate + 3-Methyl-2-oxobutanoic acid + H2O <=> Tetrahydrofolate + 2-Dehydropantoate (R01226, EC 2.1.2.11). Catalysed by 3-methyl-2-oxobutanoate hydroxymethyltransferase: panB (IHQ52_18715).
Step 3: 2-Dehydropantoate <=> (R)-Pantoate. Reaction R02472. No gene is listed for this step.
Step 4: New starting compound: L-Aspartate => beta-Alanine. L-Aspartate <=> beta-Alanine + CO2 (R00489, EC 4.1.1.11). Catalysed by aspartate 1-decarboxylase: IHQ52_23100.
Step 5: (R)-Pantoate + beta-Alanine => Pantothenate. ATP + (R)-Pantoate + beta-Alanine <=> AMP + Diphosphate + Pantothenate (R02473, EC 6.3.2.1). Catalysed by pantoate--beta-alanine ligase: panC (IHQ52_23105).

[Further reactions]
- 3-Aminopropanal => beta-Alanine. 3-Aminopropanal + NAD+ + H2O <=> beta-Alanine + NADH + H+ (R00904, EC 1.2.1.3). Catalysed by aldehyde dehydrogenase (NAD+): IHQ52_00385, IHQ52_00735, IHQ52_07100, IHQ52_07810, IHQ52_10780, IHQ52_14935, IHQ52_22340.
- Pantetheine 4'-phosphate <=> Dephospho-CoA. Dephospho-CoA + H2O <=> Pantetheine 4'-phosphate + AMP (R03036, EC 3.6.1.9). Catalysed by nucleoside triphosphate diphosphatase: IHQ52_10575.
- CoA + Apo-[acyl-carrier protein] => Acyl-carrier protein + Adenosine 3',5'-bisphosphate. CoA + Apo-[acyl-carrier protein] <=> Adenosine 3',5'-bisphosphate + Acyl-carrier protein (R01625, EC 2.7.8.7). Catalysed by holo-[acyl-carrier protein] synthase: IHQ52_12585.
- Pyruvate => (S)-2-Acetolactate. (S)-2-Acetolactate + CO2 <=> 2 Pyruvate (R00226, EC 2.2.1.6). Catalysed by acetolactate synthase I/II/III large subunit: IHQ52_09505, IHQ52_19615; acetolactate synthase I/III small subunit: ilvN (IHQ52_19610).
- (S)-2-Acetolactate => (R)-2,3-Dihydroxy-3-methylbutanoate. (R)-2,3-Dihydroxy-3-methylbutanoate + NADP+ <=> (S)-2-Acetolactate + NADPH + H+ (R04439, EC 1.1.1.86). Catalysed by ketol-acid reductoisomerase: ilvC (IHQ52_19605).
- (R)-2,3-Dihydroxy-3-methylbutanoate => 3-Methyl-2-oxobutanoic acid. (R)-2,3-Dihydroxy-3-methylbutanoate <=> 3-Methyl-2-oxobutanoic acid + H2O (R04441, EC 4.2.1.9). Catalysed by dihydroxy-acid dehydratase: ilvD (IHQ52_04590), ilvD (IHQ52_19630).
- Pantetheine => Pantetheine 4'-phosphate. ATP + Pantetheine <=> ADP + Pantetheine 4'-phosphate (R02971, EC 2.7.1.33). Catalysed by type I pantothenate kinase: coaA; type III pantothenate kinase: IHQ52_23095.
- N-((R)-Pantothenoyl)-L-cysteine => (R)-4'-Phosphopantothenoyl-L-cysteine. ATP + N-((R)-Pantothenoyl)-L-cysteine <=> ADP + (R)-4'-Phosphopantothenoyl-L-cysteine (R04391, EC 2.7.1.33). Catalysed by type I pantothenate kinase: coaA; type III pantothenate kinase: IHQ52_23095.

[Modules complete in this genome]
- Valine/isoleucine biosynthesis, pyruvate => valine / 2-oxobutanoate => isoleucine (M00019)
- Coenzyme A biosynthesis, pantothenate => CoA (M00120)
